One subsystem of EMBL GEMs Algibacter lectus DSM 15365, a genome-scale metabolic model of Algibacter lectus DSM 15365: 4 reactions and 1 gene.
The model file names no subsystems; reactions are grouped by the subsystem or pathway that their identifiers have in BiGG, VMH, KEGG or MetaCyc, so a group may be only a fragment of its pathway.

- 3-Dehydroshikimate → H2O + 3,4-Dihydroxybenzoate in the cytosol. Dehydroshikimate dehydratase (EC 4.2.1.118), no gene assigned.
- O2 + 3,4-Dihydroxybenzoate → 2 H+ + Cis,cis-Butadiene-1,2,4-tricarboxylate in the cytosol. Protocatechuate 3 4 dioxygenase (EC 1.13.11.3), no gene assigned.
- H+ + Cis,cis-Butadiene-1,2,4-tricarboxylate → 4-Carboxymuconolactone in the cytosol. MUCCY kt (EC 5.5.1.2), no gene assigned.
- H2O + 5-Oxo-4,5-dihydrofuran-2-acetate → H+ + 3-Oxoadipate in the cytosol. 3-oxoadipate enol-lactone hydrolase (EC 3.1.1.24), encoded by WP_074937373.1.

Subsystem: Aromatic Compounds Degradation, B Ketoadipate pathway